Organism: Maylandia zebra. Proteins placed by automatic annotation (unreviewed entries).

Member: protein xylosyltransferase (EC 2.4.2.26). Genes: ENSMZEG00005002310.1 (A0A3P9AZT1), ENSMZEG00005008761.1 (A0A3P9BP22), ENSMZEG00005009490.1 (A0A3P9BRU5), ENSMZEG00005014207.1 (A0A3P9CAL3)
  L-seryl-[protein] + UDP-alpha-D-xylose = 3-O-(beta-D-xylosyl)-L-seryl-[protein] + UDP + H(+) [RHEA:50192]

Pathway: chondroitin sulfate biosynthesis (glycan metabolism) in Maylandia zebra.
